Methylglyoxal degradation in Roseococcus suduntuyensis

Class: Secondary metabolite metabolism. Proteins placed by automatic annotation (unreviewed entries).

Sub-pathway: (R)-lactate from methylglyoxal
Step 1 of 2: lactoylglutathione lyase (EC 4.4.1.5). Genes: GGQ83_001526 (A0A840A9A4)
  (R)-S-lactoylglutathione = methylglyoxal + glutathione [RHEA:19069]
Step 2 of 2: hydroxyacylglutathione hydrolase (EC 3.1.2.6). Genes: gloB (GGQ83_000720, A0A840AAK2)
  an S-(2-hydroxyacyl)glutathione + H2O = a 2-hydroxy carboxylate + glutathione + H(+) [RHEA:21864]
